# Lysine degradation - Pseudomonas allii To-1
KEGG pathway pdal00310
Organism: Pseudomonas allii To-1 (Prokaryotes > Bacteria > other Gammaproteobacteria > Pseudomonadales)
Derived from the reference map by orthology, which does not show that the pathway is active here.
Only part of this genome's gene assignments is listed here.
Class: Metabolism > Amino acid metabolism

Reactions
* Enzyme N6-(dihydrolipoyl)lysine => Enzyme N6-(lipoyl)lysine. Enzyme N6-(dihydrolipoyl)lysine + NAD+ <=> Enzyme N6-(lipoyl)lysine + NADH + H+ (R07618, EC 1.8.1.4). Catalysed by dihydrolipoyl dehydrogenase: lpdA_1 (PALTO1_17830), lpdA_2 (PALTO1_38400).
